Siroheme biosynthesis in Mesobacillus foraminis

Class: Porphyrin-containing compound metabolism. Proteins placed by automatic annotation (unreviewed entries).

Sub-pathway: sirohydrochlorin from precorrin-2
Step 1 of 1: precorrin-2 dehydrogenase (EC 1.3.1.76). Genes: EV146_11942 (A0A4R2AXY6)
  precorrin-2 + NAD(+) = sirohydrochlorin + NADH + 2 H(+) [RHEA:15613]
